One subsystem of EMBL GEMs Haemophilus parasuis SH0165, a genome-scale metabolic model of Haemophilus parasuis SH0165: 52 reactions and 19 genes.
The model file names no subsystems; reactions are grouped by the subsystem or pathway that their identifiers have in BiGG, VMH, KEGG or MetaCyc, so a group may be only a fragment of its pathway.

- FAD + Octanoyl-CoA (n-C8:0CoA) <=> FADH2 + Trans-Oct-2-enoyl-CoA in the cytosol. Acyl-CoA dehydrogenase (octanoyl-CoA) (EC 1.3.99.3), no gene assigned.
- (S)-3-Hydroxyoctanoyl-CoA <=> H2O + Trans-Oct-2-enoyl-CoA in the cytosol. 3-hydroxyacyl-CoA dehydratase (3-hydroxyoctanoyl-CoA) (EC 4.2.1.74), encoded by WP_010786695.1.
- Dodecanoyl-CoA (n-C12:0CoA) + FAD => Trans-Dodec-2-enoyl-CoA + FADH2 in the cytosol. Acyl-CoA dehydrogenase (dodecanoyl-CoA) (EC 1.3.99.3), no gene assigned.
- (S)-3-Hydroxydodecanoyl-CoA <=> Trans-Dodec-2-enoyl-CoA + H2O in the cytosol. 3-hydroxyacyl-CoA dehydratase (3-hydroxydodecanoyl-CoA) (EC 4.2.1.74), encoded by WP_010786695.1.
- FAD + Tetradecanoyl-CoA (n-C14:0CoA) <=> FADH2 + Trans-Tetradec-2-enoyl-CoA in the cytosol. Acyl-CoA dehydrogenase (tetradecanoyl-CoA) (EC 1.3.99.3), no gene assigned.
- (S)-3-Hydroxytetradecanoyl-CoA <=> H2O + Trans-Tetradec-2-enoyl-CoA in the cytosol. 3-hydroxyacyl-CoA dehydratase (3-hydroxytetradecanoyl-CoA) (EC 4.2.1.74), encoded by WP_010786695.1.
- 2 Acetyl-CoA <=> Acetoacetyl-CoA + CoA in the cytosol. Acetyl-CoA C-acetyltransferase (EC 2.3.1.9), encoded by WP_010786694.1.
- Acetoacetyl-CoA + H+ + NADH <=> (S)-3-Hydroxybutanoyl-CoA + NAD+ in the cytosol. 3-hydroxyacyl-CoA dehydrogenase (acetoacetyl-CoA) (EC 1.1.1.35), encoded by WP_010786695.1.
- (S)-3-Hydroxybutanoyl-CoA <=> Crotonoyl-CoA + H2O in the cytosol. 3-hydroxyacyl-CoA dehydratase (3-hydroxybutanoyl-CoA) (EC 4.2.1.55), encoded by WP_010786695.1.
- (S)-3-Hydroxybutanoyl-CoA + NAD+ => Acetoacetyl-CoA + H+ + NADH in the cytosol. 3-hydroxyacyl-CoA dehydrogenase (acetoacetyl-CoA) (EC 1.1.1.35), encoded by WP_010786695.1.
- Acetoacetyl-CoA + CoA => 2 Acetyl-CoA in the cytosol. 3-ketoacyl-CoA thiolase (EC 2.3.1.9), encoded by WP_010786694.1.
- Acetyl-CoA + Butanoyl-CoA <=> 3-Oxohexanoyl-CoA + CoA in the cytosol. Acetyl-CoA C-acyltransferase (butanoyl-CoA) (r) (EC 2.3.1.9), encoded by WP_010786694.1.
- 3-Oxohexanoyl-CoA + H+ + NADH <=> (S)-3-Hydroxyhexanoyl-CoA + NAD+ in the cytosol. 3-hydroxyacyl-CoA dehydrogenase (3-oxohexanoyl-CoA) (EC 1.1.1.35), encoded by WP_010786695.1.
- (S)-3-Hydroxyhexanoyl-CoA <=> H2O + Trans-Hex-2-enoyl-CoA in the cytosol. 3-hydroxyacyl-CoA dehydratase (3-hydroxyhexanoyl-CoA) (EC 4.2.1.74), encoded by WP_010786695.1.
- (S)-3-Hydroxyhexanoyl-CoA + NAD+ => 3-Oxohexanoyl-CoA + H+ + NADH in the cytosol. 3-hydroxyacyl-CoA dehydrogenase (3-oxohexanoyl-CoA) (EC 1.1.1.35), encoded by WP_010786695.1.
- Acetyl-CoA + Hexanoyl-CoA (n-C6:0CoA) <=> 3-Oxooctanoyl-CoA + CoA in the cytosol. Acetyl-CoA C-acyltransferase (hexanoyl-CoA) (r) (EC 2.3.1.9), encoded by WP_010786694.1.
- 3-Oxooctanoyl-CoA + H+ + NADH <=> (S)-3-Hydroxyoctanoyl-CoA + NAD+ in the cytosol. 3-hydroxyacyl-CoA dehydrogenase (3-oxooctanoyl-CoA) (EC 1.1.1.35), encoded by WP_010786695.1.
- (S)-3-Hydroxyoctanoyl-CoA + NAD+ => 3-Oxooctanoyl-CoA + H+ + NADH in the cytosol. 3-hydroxyacyl-CoA dehydrogenase (3-oxooctanoyl-CoA) (EC 1.1.1.35), encoded by WP_010786695.1.
- Acetyl-CoA + Octanoyl-CoA (n-C8:0CoA) <=> 3-Oxodecanoyl-CoA + CoA in the cytosol. Acetyl-CoA C-acyltransferase (octanoyl-CoA) (r) (EC 2.3.1.9), encoded by WP_010786694.1.
- 3-Oxodecanoyl-CoA + H+ + NADH <=> (S)-3-Hydroxydecanoyl-CoA + NAD+ in the cytosol. 3-hydroxyacyl-CoA dehydrogenase (3-oxodecanoyl-CoA) (EC 1.1.1.35), encoded by WP_010786695.1.
- (S)-3-Hydroxydecanoyl-CoA <=> Trans-Dec-2-enoyl-CoA + H2O in the cytosol. 3-hydroxyacyl-CoA dehydratase (3-hydroxydecanoyl-CoA) (EC 4.2.1.74), encoded by WP_010786695.1.
- (S)-3-Hydroxydecanoyl-CoA + NAD+ => 3-Oxodecanoyl-CoA + H+ + NADH in the cytosol. 3-hydroxyacyl-CoA dehydrogenase (3-oxodecanoyl-CoA) (EC 1.1.1.35), encoded by WP_010786695.1.
- Acetyl-CoA + Dodecanoyl-CoA (n-C12:0CoA) <=> 3-Oxotetradecanoyl-CoA + CoA in the cytosol. Acetyl-CoA C-acyltransferase (dodecanoyl-CoA) (r) (EC 2.3.1.9), encoded by WP_010786694.1.
- 3-Oxotetradecanoyl-CoA + H+ + NADH <=> (S)-3-Hydroxytetradecanoyl-CoA + NAD+ in the cytosol. 3-hydroxyacyl-CoA dehydrogenase (3-oxotetradecanoyl-CoA) (EC 1.1.1.35), encoded by WP_010786695.1.
- (S)-3-Hydroxytetradecanoyl-CoA + NAD+ => 3-Oxotetradecanoyl-CoA + H+ + NADH in the cytosol. 3-hydroxyacyl-CoA dehydrogenase (3-oxotetradecanoyl-CoA) (EC 1.1.1.35), encoded by WP_010786695.1.
- Acetyl-CoA + Tetradecanoyl-CoA (n-C14:0CoA) <=> 3-Oxohexadecanoyl-CoA + CoA in the cytosol. Acetyl-CoA C-acyltransferase (tetradecanoyl-CoA) (r) (EC 2.3.1.9), encoded by WP_010786694.1.
- 3-Oxohexadecanoyl-CoA + H+ + NADH <=> (S)-3-Hydroxyhexadecanoyl-CoA + NAD+ in the cytosol. 3-hydroxyacyl-CoA dehydrogenase (3-oxohexadecanoyl-CoA) (EC 1.1.1.35), encoded by WP_010786695.1.
- (S)-3-Hydroxyhexadecanoyl-CoA <=> H2O + Trans-Hexadec-2-enoyl-CoA in the cytosol. 3-hydroxyacyl-CoA dehydratase (3-hydroxyhexadecanoyl-CoA) (EC 4.2.1.74), encoded by WP_010786695.1.
- (S)-3-Hydroxyhexadecanoyl-CoA + NAD+ => 3-Oxohexadecanoyl-CoA + H+ + NADH in the cytosol. 3-hydroxyacyl-CoA dehydrogenase (3-oxohexadecanoyl-CoA) (EC 1.1.1.35), encoded by WP_010786695.1.
- 3-Oxooctadecanoyl-CoA + CoA <=> Acetyl-CoA + Palmitoyl-CoA (n-C16:0CoA) in the cytosol. Acetyl-CoA acyltransferase (hexadecanoyl-CoA), (r), encoded by WP_010786694.1.
- Acetyl-CoA + ATP + Bicarbonate => ADP + H+ + Malonyl-CoA + Phosphate in the cytosol. Acetyl-CoA carboxylase (EC 6.4.1.2), encoded by WP_005711057.1 and accA [WP_005711455_1] and WP_012621717.1 and WP_015939702.1.
- Acyl carrier protein + Malonyl-CoA <=> CoA + Malonyl-[acyl-carrier protein] in the cytosol. Malonyl-CoA-ACP transacylase (EC 2.3.1.86), encoded by WP_010786300.1 or (WP_005713525.1 and WP_010786300.1).
- Acetoacetyl-ACP + 14 H+ + 4 Malonyl-[acyl-carrier protein] + 10 NADPH => 4 Acyl carrier protein + 4 CO2 + Dodecanoyl-ACP (n-C12:0ACP) + 5 H2O + 10 NADP+ in the cytosol. Fatty acid biosynthesis (n-C12:0), encoded by (WP_010785985.1 and fabG [WP_010786301_1] and WP_012621768.1 and WP_015940089.1) or (fabG [WP_010786301_1] and WP_012621768.1 and WP_015939695.1 and WP_015940089.1).
- Acyl carrier protein + Acetyl-CoA <=> Acetyl-ACP + CoA in the cytosol. Acetyl-CoA ACP transacylase (EC 2.3.1.86), encoded by WP_005712641.1 or (WP_005712641.1 and WP_005713525.1).
- Acetyl-ACP + H+ + Malonyl-[acyl-carrier protein] => Acyl carrier protein + Acetoacetyl-ACP + CO2 in the cytosol. Beta-ketoacyl-ACP synthase (EC 2.3.1.86), encoded by WP_015940089.1.
- Acetoacetyl-ACP + 17 H+ + 5 Malonyl-[acyl-carrier protein] + 12 NADPH => 5 Acyl carrier protein + 5 CO2 + 6 H2O + Myristoyl-ACP (n-C14:0ACP) + 12 NADP+ in the cytosol. Fatty acid biosynthesis (n-C14:0), encoded by (WP_010785985.1 and fabG [WP_010786301_1] and WP_012621768.1 and WP_015940089.1) or (fabG [WP_010786301_1] and WP_012621768.1 and WP_015939695.1 and WP_015940089.1).
- Glycerol 3-phosphate + 0.14 Cis-hexadec-9-enoyl-[acyl-carrier protein] (n-C16:1) + 0.04 Myristoyl-ACP (n-C14:0ACP) + Cis-octadec-11-enoyl-[acyl-carrier protein] (n-C18:1) + 0.72 Palmitoyl-ACP (n-C16:0ACP) + 0.1 Cis-tetradec-7-enoyl-[acyl-carrier protein] (n-C14:1) => 2 Acyl carrier protein + 0.02 Phosphatidate (E.coli) in the cytosol. Phosphatidic acid synthase (Ecoli), encoded by WP_012621501.1 and WP_015940061.1.
- CTP + H+ + 0.02 Phosphatidate (E.coli) <=> Diphosphate + 0.02 CDPdiacylglycerol (E coli) in the cytosol. CDP-Diacylglycerol synthetase (Ecoli), encoded by WP_005711017.1.
- L-Serine + 0.02 CDPdiacylglycerol (E coli) <=> CMP + H+ + 0.02 Phosphatidylserine (Ecoli) in the cytosol. Phosphatidylserine syntase (Ecoli), encoded by WP_012622007.1.
- H+ + 0.02 Phosphatidylserine (Ecoli) => CO2 + 0.02 Phosphatidylethanolamine (ecoli) in the cytosol. Phosphatidylserine decarboxylase (Ecoli) (EC 4.1.1.65), encoded by WP_015939672.1.
- Acetoacetyl-ACP + 16 H+ + 5 Malonyl-[acyl-carrier protein] + 11 NADPH => 5 Acyl carrier protein + 5 CO2 + 6 H2O + 11 NADP+ + Cis-tetradec-7-enoyl-[acyl-carrier protein] (n-C14:1) in the cytosol. Fatty acid biosynthesis (n-C14:1), encoded by WP_010785985.1 and fabG [WP_010786301_1] and WP_012621768.1 and WP_015939695.1 and WP_015940089.1.
- Acetoacetyl-ACP + 20 H+ + 6 Malonyl-[acyl-carrier protein] + 14 NADPH => 6 Acyl carrier protein + 6 CO2 + 7 H2O + 14 NADP+ + Palmitoyl-ACP (n-C16:0ACP) in the cytosol. Fatty acid biosynthesis (n-C16:0), encoded by (WP_010785985.1 and fabG [WP_010786301_1] and WP_012621768.1 and WP_015940089.1) or (fabG [WP_010786301_1] and WP_012621768.1 and WP_015939695.1 and WP_015940089.1).
- Acetoacetyl-ACP + 19 H+ + 6 Malonyl-[acyl-carrier protein] + 13 NADPH => 6 Acyl carrier protein + 6 CO2 + 7 H2O + Cis-hexadec-9-enoyl-[acyl-carrier protein] (n-C16:1) + 13 NADP+ in the cytosol. Fatty acid biosynthesis (n-C16:1), encoded by WP_010785985.1 and fabG [WP_010786301_1] and WP_012621768.1 and WP_015939695.1 and WP_015940089.1.
- Dodecanoyl-ACP (n-C12:0ACP) + 2 H+ + Malonyl-[acyl-carrier protein] + NADPH => (R)-3-Hydroxytetradecanoyl-[acyl-carrier protein] + Acyl carrier protein + CO2 + NADP+ in the cytosol. 3-hydroxy-myristoyl-ACP synthesis, encoded by fabG [WP_010786301_1] and WP_015940089.1.
- Acetyl-CoA + H+ + Malonyl-[acyl-carrier protein] => Acetoacetyl-ACP + CO2 + CoA in the cytosol. Beta-ketoacyl-ACP synthase (2) (EC 2.3.1.180), encoded by WP_005712641.1.
- H+ + Malonyl-[acyl-carrier protein] => Acetyl-ACP + CO2 in the cytosol. Malonyl-ACP decarboxylase (EC 4.1.1.87), encoded by WP_015940089.1.
- 3-Oxododecanoyl-CoA + CoA => Acetyl-CoA + Decanoyl-CoA (n-C10:0CoA) in the cytosol. Acetyl-CoA C-acyltransferase (decanoyl-CoA) (r) (EC 2.3.1.9), encoded by WP_010786694.1.
- (S)-3-Hydroxyoctadecanoyl-CoA <=> H2O + Trans-Octadec-2-enoyl-CoA in the cytosol. 3-hydroxyacyl-CoA dehydratase (3-hydroxyoctadecanoyl-CoA) (EC 4.2.1.134), encoded by WP_010786695.1.
- 3-Oxododecanoyl-CoA + H+ + NADH <=> (S)-3-Hydroxydodecanoyl-CoA + NAD+ in the cytosol. 3-hydroxyacyl-CoA dehydrogenase (3-oxododecanoyl-CoA) (EC 1.1.1.35), encoded by WP_010786695.1.
- (S)-3-Hydroxydodecanoyl-CoA + NAD+ => 3-Oxododecanoyl-CoA + H+ + NADH in the cytosol. 3-hydroxyacyl-CoA dehydrogenase (3-oxododecanoyl-CoA) (EC 1.1.1.35), encoded by WP_010786695.1.
- 3-Oxooctadecanoyl-CoA + H+ + NADH <=> (S)-3-Hydroxyoctadecanoyl-CoA + NAD+ in the cytosol. 3-hydroxyacyl-CoA dehydrogenase (3-oxooctadecanoyl-CoA), peroxisomal (EC 1.1.1.35), encoded by WP_010786695.1.
- (S)-3-Hydroxyoctadecanoyl-CoA + NAD+ => 3-Oxooctadecanoyl-CoA + H+ + NADH in the cytosol. 3-hydroxyacyl-CoA dehydrogenase (3-oxooctadecanoyl-CoA) (EC 1.1.1.35), encoded by WP_010786695.1.

Genes: WP_010786694.1, WP_005711057.1, accA, WP_012621717.1, WP_015939702.1, WP_005712641.1, WP_005713525.1, WP_010785985.1, fabG, WP_012621768.1, WP_015940089.1, WP_015939695.1, WP_005711017.1, WP_010786695.1, WP_010786300.1, WP_012621501.1, WP_015940061.1, WP_015939672.1, WP_012622007.1

Subsystem: Membrane Lipid Metabolism